Urea degradation in Methylobacterium symbioticum

Class: Nitrogen metabolism. Proteins placed by automatic annotation (unreviewed entries).

Sub-pathway: CO(2) and NH(3) from urea (urease route)
Step 1 of 1: urease (EC 3.5.1.5). Genes: ureC1 (MET9862_03627, A0A509EF55), ureA (MET9862_03626, A0A509EI02)
  urea + 2 H2O + H(+) = hydrogencarbonate + 2 NH4(+) [RHEA:20557]
